1769779.3 (emmamglass/ProbioticsAndWomensHealth): Steroid biosynthesis
Organism: Microbulbifer aggregans
4 reactions and 3 genes.
The model file names no subsystems; reactions are grouped by the subsystem or pathway that their identifiers have in BiGG, VMH, KEGG or MetaCyc, so a group may be only a fragment of its pathway.
Identifiers like hhy:Halhy_6584 are KEGG genes, often of other species, which seem to stand in for this genome's matching genes.

- Episterol + NADP ⇌ 5-Dehydroepisterol + NADPH + H+ in the cytosol. 5alpha-cholest-7-en-3beta-ol, NAD(P)H:oxygen 5-oxidoreductase (EC 1.14.21.6), encoded by hhy:Halhy_6584 or hch:HCH_01597 or micc:AUP74_01594.
- Episterol ⇌ 2 H+ + 5-Dehydroepisterol in the cytosol. R07491 (EC 1.14.21.6, 1.3.3.-), encoded by hhy:Halhy_6584 or hch:HCH_01597 or micc:AUP74_01594.
- delta7-Avenasterol ⇌ 5-Dehydroavenasterol + 2 H+ in the cytosol. rxn07317 (EC 1.14.21.6), encoded by hhy:Halhy_6584 or hch:HCH_01597 or micc:AUP74_01594.
- Lathosterol + NADPH + O2 + H+ → Provitamin D3 + 2 H2O + NADP in the cytosol. Delta7-Sterol-C5(6)-Desaturase (EC 1.14.21.6), encoded by hhy:Halhy_6584 or hch:HCH_01597 or micc:AUP74_01594.

Genes: hhy:Halhy_6584, hch:HCH_01597, micc:AUP74_01594